Organism: Solanum lycopersicum
Source: MapMan bin assignment (PLAZA 5.0)

Genes assigned to this bin (1):
- LOC101255731 (probable transmembrane GTPase FZO-like, chloroplastic)

MapMan bin: Cell cycle organisation > organelle division > plastid division > thylakoid integrity regulatory factor (FZL)
Identifier: 13.6.1.7
Parent bin: Cell cycle organisation > organelle division > plastid division
